MapMan bin: Redox homeostasis > thiol-based redox regulation > methionine sulfoxide reductase activities > methionine S-enantiomer sulfoxide reductase (MsrA)
Species: Marchantia polymorpha
Database: MapMan bin assignment (PLAZA 5.0)
Identifier: 10.4.4.1
Parent bin: Redox homeostasis > thiol-based redox regulation > methionine sulfoxide reductase activities

Genes assigned to this bin (3):
- Mapoly0029s0018
- Mapoly0044s0097
- Mapoly0046s0103
